Proteasome - Pyrodictium delaneyi
KEGG pathway pdl03050
Organism: Pyrodictium delaneyi (Prokaryotes > Archaea > Thermoproteota > Pyrodictium)
Derived from the reference map by orthology, which does not show that the pathway is active here.
Class: Genetic Information Processing > Folding, sorting and degradation

The proteasome is a protein-destroying apparatus involved in many essential cellular functions, such as regulation of cell cycle, cell differentiation, signal transduction pathways, antigen processing for appropriate immune responses, stress signaling, inflammatory responses, and apoptosis. It is capable of degrading a variety of cellular proteins in a rapid and timely fashion and most substrate proteins are modified by ubiquitin before their degradation by the proteasome. The proteasome is a large protein complex consisting of a proteolytic core called the 20S particle and ancillary factors that regulate its activity in various ways. The most common form is the 26S proteasome containing one 20S core particle and two 19S regulatory particles that enable the proteasome to degrade ubiquitinated proteins by an ATP-dependent mechanism. Another form is the immunoproteasome containing two 11S regulatory particles, PA28 alpha and PA28 beta, which are induced by interferon gamma under the conditions of intensified immune response. Other regulatory particles include PA28 gamma and PA200. Although PA28 gamma also belongs to a family of activators of the 20S proteasome, it is localized within the nucleus and forms a homoheptamer. PA28 gamma has been implicated in the regulation of cell cycle progression and apoptosis. PA200 has been identified as a large nuclear protein that stimulates proteasomal hydrolysis of peptides.

## Genes
Pyrde_1221: proteasome-activating nucleotidase [K03420]
Pyrde_1996: Proteasome subunit alpha [K03432; EC 3.4.25.1]
Pyrde_0449: Proteasome subunit beta [K03433; EC 3.4.25.1]
Pyrde_0452: Proteasome subunit beta [K03433; EC 3.4.25.1]
